One subsystem of AGORA2 Helicobacter cinaedi CCUG 18818, a genome-scale metabolic model of Helicobacter cinaedi CCUG 18818, version 2.01: 116 reactions and 102 genes.
Reactions are grouped by the subsystem they have in other AGORA2 strains.

reaction | equation | compartment | EC | gene rule | PMID
Demand for ATP, Cytosolic | ATP + H2O -> ADP + H+ + phosphate | cytoplasm | - | - | -
DNA replication | -> DNA replication | cytoplasm | - | 537971.5.peg.1081 and 537971.5.peg.1165 and 537971.5.peg.1287 and 537971.5.peg.1718 and 537971.5.peg.1839 and 537971.5.peg.2090 and 537971.5.peg.2091 and 537971.5.peg.311 and 537971.5.peg.358 and 537971.5.peg.359 and 537971.5.peg.375 and 537971.5.peg.471 and 537971.5.peg.870 and 537971.5.peg.887 and 537971.5.peg.942 | -
Protein biosynthesis | -> Protein biosynthesis | cytoplasm | - | 537971.5.peg.1000 and 537971.5.peg.1001 and 537971.5.peg.1002 and 537971.5.peg.1003 and 537971.5.peg.1005 and 537971.5.peg.1135 and 537971.5.peg.1163 and 537971.5.peg.1171 and 537971.5.peg.1256 and 537971.5.peg.1273 and 537971.5.peg.1300 and 537971.5.peg.134 and 537971.5.peg.1352 and 537971.5.peg.1353 and 537971.5.peg.1381 and 537971.5.peg.1619 and 537971.5.peg.1627 and 537971.5.peg.1628 and 537971.5.peg.1806 and 537971.5.peg.1833 and 537971.5.peg.1838 and 537971.5.peg.1840 and 537971.5.peg.1842 and 537971.5.peg.1851 and 537971.5.peg.1890 and 537971.5.peg.2064 and 537971.5.peg.2075 and 537971.5.peg.2080 and 537971.5.peg.2084 and 537971.5.peg.2096 and 537971.5.peg.2165 and 537971.5.peg.2213 and 537971.5.peg.2216 and 537971.5.peg.2217 and 537971.5.peg.2219 and 537971.5.peg.2244 and 537971.5.peg.225 and 537971.5.peg.237 and 537971.5.peg.319 and 537971.5.peg.478 and 537971.5.peg.481 and 537971.5.peg.548 and 537971.5.peg.549 and 537971.5.peg.556 and 537971.5.peg.557 and 537971.5.peg.559 and 537971.5.peg.560 and 537971.5.peg.561 and 537971.5.peg.565 and 537971.5.peg.658 and 537971.5.peg.740 and 537971.5.peg.760 and 537971.5.peg.786 and 537971.5.peg.802 and 537971.5.peg.946 and 537971.5.peg.97 and 537971.5.peg.971 and 537971.5.peg.977 and 537971.5.peg.978 and 537971.5.peg.979 and 537971.5.peg.980 and 537971.5.peg.981 and 537971.5.peg.982 and 537971.5.peg.983 and 537971.5.peg.984 and 537971.5.peg.985 and 537971.5.peg.986 and 537971.5.peg.987 and 537971.5.peg.988 and 537971.5.peg.989 and 537971.5.peg.990 and 537971.5.peg.991 and 537971.5.peg.992 and 537971.5.peg.993 and 537971.5.peg.994 and 537971.5.peg.995 and 537971.5.peg.996 | -
RNA transcription | -> RNA transcription | cytoplasm | - | 537971.5.peg.1004 and 537971.5.peg.1097 and 537971.5.peg.1845 and 537971.5.peg.2083 and 537971.5.peg.2089 and 537971.5.peg.2098 and 537971.5.peg.309 and 537971.5.peg.310 and 537971.5.peg.558 and 537971.5.peg.600 | -
Boundary reactions, cytoplasm, leaves the system: 5-deoxyribose; S-Adenosyl-4-methylthio-2-oxobutanoate; Biotin; 5-Deoxyadenosine; KDO(2)-lipid IV(A) with laurate; [ThiS protein].
Boundary reactions, cytoplasm, both ways: 4,5-dihydroxy-2,3-pentanedione; Produced biomass; Sulfur; Thiocarboxy-[ThiS protein].
Boundary reactions, extracellular, both ways: 2-Demethylmenaquinone 8; 7-Aminoclonazepam; Acetate; Adenosylcobalamin; L-alanine; L-alanyl-L-aspartate; L-alanyl-L-glutamine; L-alanyl-L-glutamate; L-alanylglycine; L-alanyl-L-histidine; L-alanyl-L-leucine; L-alanyl-L-threonine; 7-Amino Nitrozepam; L-arginine; L-asparagine; arsenite; arsenate; L-aspartate; Biotin; calcium(2+); Cadmium; L-cysteinylglycine; Chloramphenicol; Chloride; Carbon dioxide; Co2+; Cu2+; L-cysteine; Clonazepam; Dimethyl sulfide; Dimethyl sulfoxide; Fe2+; Fe3+; Folate; Fumarate; L-glutamine; L-glutamate; Glycine; Glycyl-L-asparagine; Glycyl-L-aspartate; Gly-Cys; Glycyl-L-glutamine; Glycyl-L-glutamate; Glycylleucine; Glycyl-L-methionine; Glycylphenylalanine; Glycylproline; Glycyl-L-tyrosine; proton; Water; Hydrogen sulfide; Hg2+; L-histidine; Hypoxanthine; L-isoleucine; potassium; L-lactate; L-leucine; L-lysine; L-malate; methanol; D-Methionine; L-methionine; L-methionyl-L-alanine; L-Methionine Sulfoxide; magnesium; Mn2+; Menaquinone 8; Sodium; Nicotinate; Nicotinamide; Nitrosochloramphenicol; Ammonium; Nitrite; Nitrate; Nitrazepam, Benzalin, Neozepam; O2; Lead; L-phenylalanine; hydrogenphosphate; Pimelate; (R)-Pantothenate; Propionate; Diphosphate; L-proline; Putrescine; Pyridoxal; Pyridoxine; Pyruvate; Riboflavin; L-serine; sulfate; Succinate; Thiamin; L-threonine; Thymidine; trimethylamine; Trimethylamine N-oxide; L-tryptophan; L-tyrosine; L-valine; Zinc.

Subsystem: Exchange/demand reaction